# Ubr2
Organism: Mus musculus (translated from human by orthology)
Evidence: text mining, prediction, high-throughput screens or automatic expansion of pathway diagrams; not curated as such by hand
Identifier: Q6WKZ8
Protein name: E3 ubiquitin-protein ligase UBR2

Text-mined or predicted regulation:
Transcription factors without a cited paper, each regulates transcription of Ubr2: Cebpa [HOCOMOCO, JASPAR, PAZAR, DoRothEA confidence C]; Ctcf, E2f1, Egr1, Ets1, Fos, Foxa1, Gata3, Hnf4a, Mitf, Spi1, Stat1, Tfap2c, Znf263 [PAZAR, DoRothEA confidence D]; Foxp1 [JASPAR, PAZAR, DoRothEA confidence C]; Irf2 [ARACNe-GTEx, ReMap, DoRothEA confidence C]; Six5 [ENCODE-proximal]; Snapc4 [ReMap, DoRothEA confidence D]; Thap11 [HOCOMOCO, ReMap, DoRothEA confidence C]